Phytohormone action > gibberellin > perception and signal transduction
Chenopodium quinoa, MapMan bin assignment (PLAZA 5.0)

Identifier: 11.6.2
Parent bin: Phytohormone action > gibberellin
Child terms with annotated genes: Phytohormone action > gibberellin > perception and signal transduction > receptor protein (GID1) (4); Phytohormone action > gibberellin > perception and signal transduction > signal transducer (DELLA) (4); Phytohormone action > gibberellin > perception and signal transduction > substrate adaptor of SCF ubiquitin ligase (SLY) (4)

Phytohormone action > gibberellin > perception and signal transduction > receptor protein (GID1) (4):
AUR62000900, AUR62034591, AUR62044726, LOC110709970

Phytohormone action > gibberellin > perception and signal transduction > signal transducer (DELLA) (4):
- AUR62011055
- AUR62014191
- LOC110729111 (DELLA protein GAI1-like)
- AUR62039523

Phytohormone action > gibberellin > perception and signal transduction > substrate adaptor of SCF ubiquitin ligase (SLY) (4):
AUR62015019, LOC110730752, AUR62038187, AUR62038061
